Pyrimidine synthesis in Paeniclostridium sordellii R30684
Subsystem of AGORA2 Paeniclostridium sordellii R30684, a genome-scale metabolic model of Paeniclostridium sordellii R30684, version 2.01. It holds 22 reactions and 16 genes.
Reactions are grouped by the subsystem they have in other AGORA2 strains.

reaction | equation | compartment | EC | gene rule | PMID
CBPS: Carbamoyl-Phosphate Synthase (Glutamine-Hydrolysing) | 2 ATP + L-glutamine + H2O + Bicarbonate → 2 ADP + Carbamoyl phosphate + L-glutamate + 2 H+ + phosphate | cytoplasm | 6.3.5.5 | Paeniclostridium_sordellii_R30684__.RAST.CDS.3225 and Paeniclostridium_sordellii_R30684__.RAST.CDS.3226 | -
ASPCT: aspartate carbamoyltransferase | L-aspartate + Carbamoyl phosphate → N-Carbamoyl-L-aspartate + H+ + phosphate | cytoplasm | 2.1.3.2 | Paeniclostridium_sordellii_R30684__.RAST.CDS.3121 | -
DHORTS: Dihydroorotase | (S)-dihydroorotate + H2O ⇌ N-Carbamoyl-L-aspartate + H+ | cytoplasm | 3.5.2.3 | Paeniclostridium_sordellii_R30684__.RAST.CDS.3122 | -
DHORD2: dihydoorotic acid dehydrogenase (quinone8) | (S)-dihydroorotate + Ubiquinone-8 → Orotate + Ubiquinol-8 | cytoplasm | 1.3.5.2 | Paeniclostridium_sordellii_R30684__.RAST.CDS.3123 and Paeniclostridium_sordellii_R30684__.RAST.CDS.3124 | -
OROTPT: Orotidine-5-phosphate pyrophosphate phosphoribosyltransferase | Orotate + 5-Phospho-alpha-D-ribose 1-diphosphate → Orotidine 5-phosphate + Diphosphate | cytoplasm | 2.4.2.10 | Paeniclostridium_sordellii_R30684__.RAST.CDS.3125 | -
OMPDC: Orotidine-5-Phosphate Decarboxylase | H+ + Orotidine 5-phosphate → CO2 + UMP | cytoplasm | 4.1.1.23 | Paeniclostridium_sordellii_R30684__.RAST.CDS.3227 | -
DHORD5: dihydroorotic acid (menaquinone-8) | (S)-dihydroorotate + Menaquinone 8 → Menaquinol 8 + Orotate | cytoplasm | 1.3.5.2 | Paeniclostridium_sordellii_R30684__.RAST.CDS.3124 and Paeniclostridium_sordellii_R30684__.RAST.CDS.3123 | -
URIK1: Uridine Kinase (ATP:Uridine) | ATP + Uridine → ADP + H+ + UMP | cytoplasm | 2.7.1.213, 2.7.1.48 | Paeniclostridium_sordellii_R30684__.RAST.CDS.2346 or Paeniclostridium_sordellii_R30684__.RAST.CDS.2952 | -
URIK10: cytidine kinase (dCTP:Cytidine) | Cytidine + dCTP → CMP + dCDP + H+ | cytoplasm | 2.7.1.48 | Paeniclostridium_sordellii_R30684__.RAST.CDS.2346 | -
URIK11: cytidine kinase (dUTP:Cytidine) | Cytidine + dUTP → CMP + dUDP + H+ | cytoplasm | 2.7.1.48 | Paeniclostridium_sordellii_R30684__.RAST.CDS.2346 | -
URIK12: cytidine kinase (dATP:Cytidine) | Cytidine + dATP → CMP + dADP + H+ | cytoplasm | 2.7.1.48 | Paeniclostridium_sordellii_R30684__.RAST.CDS.2346 | -
URIK13: cytidine kinase (dGTP:Cytidine) | Cytidine + dGTP → CMP + dGDP + H+ | cytoplasm | 2.7.1.48 | Paeniclostridium_sordellii_R30684__.RAST.CDS.2346 | -
URIK14: cytidine kinase (dTTP:Cytidine) | Cytidine + dTTP → CMP + dTDP + H+ | cytoplasm | 2.7.1.48 | Paeniclostridium_sordellii_R30684__.RAST.CDS.2346 | -
URIK2: uridine kinase (GTP:Uridine) | GTP + Uridine → GDP + H+ + UMP | cytoplasm | 2.7.1.48 | Paeniclostridium_sordellii_R30684__.RAST.CDS.2346 or Paeniclostridium_sordellii_R30684__.RAST.CDS.2952 | -
URIK3: uridine kinase (ITP:Uridine) | ITP(3-) + Uridine → H+ + IDP(3-) + UMP | cytoplasm | 2.7.1.48 | Paeniclostridium_sordellii_R30684__.RAST.CDS.2346 or Paeniclostridium_sordellii_R30684__.RAST.CDS.2952 | -
URIK4: uridine kinase (UTP:Uridine) | Uridine + UTP → H+ + UDP + UMP | cytoplasm | 2.7.1.48 | Paeniclostridium_sordellii_R30684__.RAST.CDS.2346 | -
URIK5: uridine kinase (dCTP:Uridine) | dCTP + Uridine → dCDP + H+ + UMP | cytoplasm | 2.7.1.48 | Paeniclostridium_sordellii_R30684__.RAST.CDS.2346 | -
URIK6: uridine kinase (dUTP:Uridine) | dUTP + Uridine → dUDP + H+ + UMP | cytoplasm | 2.7.1.48 | Paeniclostridium_sordellii_R30684__.RAST.CDS.2346 | -
URIK7: uridine kinase (dATP:Uridine) | dATP + Uridine → dADP + H+ + UMP | cytoplasm | 2.7.1.48 | Paeniclostridium_sordellii_R30684__.RAST.CDS.2346 | -
URIK8: uridine kinase (dGTP:Uridine) | dGTP + Uridine → dGDP + H+ + UMP | cytoplasm | 2.7.1.48 | Paeniclostridium_sordellii_R30684__.RAST.CDS.2346 | -
URIK9: uridine kinase (dTTP:Uridine) | dTTP + Uridine → dTDP + H+ + UMP | cytoplasm | 2.7.1.48 | Paeniclostridium_sordellii_R30684__.RAST.CDS.2346 | -
YUMPS: yUMP synthetase | alpha-D-Ribose 5-phosphate + uracil ⇌ H2O + Pseudouridine 5-phosphate | cytoplasm | 4.2.1.70 | (Paeniclostridium_sordellii_R30684__.RAST.CDS.1709 and (Paeniclostridium_sordellii_R30684__.RAST.CDS.2074 or Paeniclostridium_sordellii_R30684__.RAST.CDS.3395)) or (unknown gene and Paeniclostridium_sordellii_R30684__.RAST.CDS.2424 and Paeniclostridium_sordellii_R30684__.RAST.CDS.2932 and Paeniclostridium_sordellii_R30684__.RAST.CDS.403 and unknown genes | -

Genes: Paeniclostridium_sordellii_R30684__.RAST.CDS.3121, Paeniclostridium_sordellii_R30684__.RAST.CDS.3225, Paeniclostridium_sordellii_R30684__.RAST.CDS.3226, Paeniclostridium_sordellii_R30684__.RAST.CDS.3123, Paeniclostridium_sordellii_R30684__.RAST.CDS.3124, Paeniclostridium_sordellii_R30684__.RAST.CDS.3122, Paeniclostridium_sordellii_R30684__.RAST.CDS.3227, Paeniclostridium_sordellii_R30684__.RAST.CDS.3125, Paeniclostridium_sordellii_R30684__.RAST.CDS.2346, Paeniclostridium_sordellii_R30684__.RAST.CDS.2952, Paeniclostridium_sordellii_R30684__.RAST.CDS.1709, Paeniclostridium_sordellii_R30684__.RAST.CDS.2074, Paeniclostridium_sordellii_R30684__.RAST.CDS.3395, Paeniclostridium_sordellii_R30684__.RAST.CDS.2424, Paeniclostridium_sordellii_R30684__.RAST.CDS.2932, Paeniclostridium_sordellii_R30684__.RAST.CDS.403